Histidine metabolism in Sorangium cellulosum So ce56 So ce 56
Subsystem of EMBL GEMs Sorangium cellulosum So ce56 So ce 56, a genome-scale metabolic model of Sorangium cellulosum So ce56 So ce 56. It holds 17 reactions and 19 genes.
The model file names no subsystems; reactions are grouped by the subsystem or pathway that their identifiers have in BiGG, VMH, KEGG or MetaCyc, so a group may be only a fragment of its pathway.

1. Allantoate amidinohydrolase  reversible, EC 3.5.3.4
   Allantoate + H2O ⇌ (-)-Ureidoglycolate + Urea  (cytosol)
   Genes: WP_012238505.1

2. Phosphoribosylpyrophosphate synthetase, EC 2.7.6.1
   ATP + Alpha-D-Ribose 5-phosphate ⇌ AMP + H+ + 5-Phospho-alpha-D-ribose 1-diphosphate  (cytosol)
   Genes: WP_012239158.1 or WP_044966563.1

3. ATP phosphoribosyltransferase, EC 2.4.2.17
   ATP + 5-Phospho-alpha-D-ribose 1-diphosphate → Diphosphate + 1-(5-Phosphoribosyl)-ATP  (cytosol)
   Genes: WP_012241753.1

4. Phosphoribosyl-ATP pyrophosphatase, EC 3.6.1.31
   H2O + 1-(5-Phosphoribosyl)-ATP → H+ + Diphosphate + 1-(5-Phosphoribosyl)-AMP  (cytosol)
   Genes: WP_012233032.1

5. Phosphoribosyl-AMP cyclohydrolase, EC 3.5.4.19
   H2O + 1-(5-Phosphoribosyl)-AMP → 1-(5-Phosphoribosyl)-5-[(5-phosphoribosylamino)methylideneamino]imidazole-4-carboxamide  (cytosol)
   Genes: WP_012233032.1

6. 1-(5-phosphoribosyl)-5-[(5-phosphoribosylamino)methylideneamino)imidazole-4-carboxamide isomerase, EC 5.3.1.16
   1-(5-Phosphoribosyl)-5-[(5-phosphoribosylamino)methylideneamino]imidazole-4-carboxamide ⇌ 5-[(5-phospho-1-deoxyribulos-1-ylamino)methylideneamino]-1-(5-phosphoribosyl)imidazole-4-carboxamide  (cytosol)
   Genes: WP_012235445.1

7. Imidazole-glycerol-3-phosphate synthase, EC 4.1.3.-
   L-Glutamine + 5-[(5-phospho-1-deoxyribulos-1-ylamino)methylideneamino]-1-(5-phosphoribosyl)imidazole-4-carboxamide → 5-Amino-1-(5-Phospho-D-ribosyl)imidazole-4-carboxamide + D-erythro-1-(Imidazol-4-yl)glycerol 3-phosphate + L-Glutamate + H+  (cytosol)
   Genes: WP_012235455.1 or WP_012238514.1 or (WP_012235455.1 and WP_012238514.1)

8. Imidazoleglycerol-phosphate dehydratase, EC 4.2.1.19
   D-erythro-1-(Imidazol-4-yl)glycerol 3-phosphate → H2O + 3-(Imidazol-4-yl)-2-oxopropyl phosphate  (cytosol)
   Genes: WP_044964903.1

9. Histidinol-phosphate transaminase, EC 2.6.1.9
   L-Glutamate + 3-(Imidazol-4-yl)-2-oxopropyl phosphate → 2-Oxoglutarate + L-Histidinol phosphate  (cytosol)
   Genes: WP_012236848.1 or WP_012241466.1

10. Histidinol-phosphatase, EC 3.1.3.15
   H2O + L-Histidinol phosphate → L-Histidinol + Phosphate  (cytosol)
   Genes: WP_012240240.1

11. Histidinol dehydrogenase, EC 1.1.1.23
   H2O + L-Histidinol + 2 NAD+ → 3 H+ + L-Histidine + 2 NADH  (cytosol)
   Genes: WP_012235096.1

12. Histidase r, EC 4.3.1.3
   L-Histidine → Ammonium + Urocanate  (cytosol)
   Genes: WP_012238711.1 or WP_012241713.1

13. Urocanase, EC 4.2.1.49
   H2O + Urocanate → 4-Imidazolone-5-propanoate  (cytosol)
   Genes: WP_012240619.1

14. Imidazolonepropionase, EC 3.5.2.7
   H2O + 4-Imidazolone-5-propanoate → H+ + N-Formimidoyl-L-glutamate  (cytosol)
   Genes: WP_012236923.1

15. Formimidoylglutamase, EC 3.5.3.8
   H+ + H2O + N-Formimidoyl-L-glutamate → L-Glutamate + Formamide  (cytosol)

16. FORGLUIH, EC 3.5.3.13
   2 H+ + H2O + N-Formimidoyl-L-glutamate → Ammonia + N-Formyl-L-glutamate  (cytosol)
   Genes: WP_012233595.1

17. N-Formyl-L-glutamate amidohydrolase, EC 3.5.1.68
   H2O + N-Formyl-L-glutamate → Formate + L-Glutamate + 2 H+  (cytosol)
   Genes: WP_012237060.1